Biotin metabolism in Paeniclostridium sordellii UMC164
Subsystem of AGORA2 Paeniclostridium sordellii UMC164, a genome-scale metabolic model of Paeniclostridium sordellii UMC164, version 2.01. It holds 5 reactions and 7 genes.
Reactions are grouped by the subsystem they have in other AGORA2 strains.

1. 8-amino-7-oxononanoate synthase (AOXSr), EC 2.3.1.47
   L-alanine + H+ + Pimeloyl-CoA <=> 8-Amino-7-oxononanoate + CO2 + CoA  (cytoplasm)
   Genes: Paeniclostridium_sordellii_UMC164__.RAST.CDS.1959
   MetaNetX MNXR733

2. adenosylmethionine-8-amino-7-oxononanoate transaminase (AMAOTr), EC 2.6.1.62
   8-Amino-7-oxononanoate + S-Adenosyl-L-methionine <=> S-Adenosyl-4-methylthio-2-oxobutanoate + 7,8-Diaminononanoate  (cytoplasm)
   Genes: Paeniclostridium_sordellii_UMC164__.RAST.CDS.952
   MetaNetX MNXR700

3. dethiobiotin synthase (DBTS), EC 6.3.3.3
   ATP + CO2 + 7,8-Diaminononanoate => ADP + Dethiobiotin + 3 H+ + phosphate  (cytoplasm)
   Genes: Paeniclostridium_sordellii_UMC164__.RAST.CDS.951
   MetaNetX MNXR1455

4. Biotin synthase (BTS4), EC 2.8.1.6
   S-Adenosyl-L-methionine + Dethiobiotin + Sulfur => Biotin + 5-Deoxyadenosine + H+ + L-methionine  (cytoplasm)
   Genes: Paeniclostridium_sordellii_UMC164__.RAST.CDS.950
   MetaNetX MNXR81823

5. biotin-carboxyl-carrier-protein:carbon-dioxide ligase (ADP-forming) (BTNCLi)
   Holocarboxylase (biotin covalent bound to Lys residue of apoC) + ATP + Bicarbonate => ADP + Carboxybiotin-carboxyl-carrier protein + H+ + phosphate  (cytoplasm)
   Genes: Paeniclostridium_sordellii_UMC164__.RAST.CDS.1384 and unknown gene and Paeniclostridium_sordellii_UMC164__.RAST.CDS.1385 and Paeniclostridium_sordellii_UMC164__.RAST.CDS.3237